A KEGG organism pathway
Organism: Mycobacteroides saopaulense (Prokaryotes > Bacteria > Actinomycetota > Mycobacteroides)
The steps and any description are KEGG's general ones. This genome's genes are matched to them by orthology.

[Reaction sequence 1 (genes listed for only part of it)]
1. D-Glucose 1-phosphate => UDP-glucose. UTP + D-Glucose 1-phosphate <=> Diphosphate + UDP-glucose (R00289, EC 2.7.7.9). Catalysed by UTP--glucose-1-phosphate uridylyltransferase: MYCSP_04730.
2. UDP-glucose => Amylose. UDP-glucose + Amylose <=> UDP + Amylose (R00292, EC 2.4.1.11). Catalysed by glycogen synthase: MYCSP_15395.
3. From the substrate of step 1: D-Glucose 1-phosphate => ADP-glucose. ATP + D-Glucose 1-phosphate <=> Diphosphate + ADP-glucose (R00948, EC 2.7.7.27). Catalysed by glucose-1-phosphate adenylyltransferase: MYCSP_05965.
4. ADP-glucose => Amylose. Reaction R02421. No gene is listed for this step.
5. Amylose <=> Starch (R02110, EC 2.4.1.18). Catalysed by 1,4-alpha-glucan branching enzyme: MYCSP_06515; 1,4-alpha-glucan branching enzyme: MYCSP_15390.

[Reaction sequence 2]
1. Starch => D-Glucose 1-phosphate. Starch + Orthophosphate <=> Amylose + D-Glucose 1-phosphate (R02111, EC 2.4.1.1). Catalysed by glycogen phosphorylase: MYCSP_06525, MYCSP_08050.
2. D-Glucose 1-phosphate <=> D-Glucose 6-phosphate (R08639, EC 5.4.2.2). Catalysed by phosphoglucomutase: MYCSP_15880.

[Further reactions]
  Starch => Maltodextrin. Starch + n H2O <=> (n+1) Maltodextrin (R11261, EC 3.2.1.68). Catalysed by isoamylase: MYCSP_11955.
  D-Glucose 1-phosphate => CDP-glucose. CTP + D-Glucose 1-phosphate <=> Diphosphate + CDP-glucose (R00956, EC 2.7.7.33). Catalysed by glucose-1-phosphate cytidylyltransferase: MYCSP_11605.
  alpha,alpha-Trehalose => D-Glucose. alpha,alpha-Trehalose + H2O <=> 2 D-Glucose (R00010, EC 3.2.1.28). Catalysed by alpha,alpha-trehalase: MYCSP_07455.
  D-Glucose 6-phosphate <=> D-Fructose 6-phosphate (R00771, EC 5.3.1.9). Catalysed by glucose-6-phosphate isomerase: MYCSP_04545.
  UDP-glucose + D-Glucose 6-phosphate => alpha,alpha'-Trehalose 6-phosphate. UDP-glucose + alpha-D-Glucose 6-phosphate <=> UDP + alpha,alpha'-Trehalose 6-phosphate (R02737, EC 2.4.1.15). Catalysed by trehalose 6-phosphate synthase: MYCSP_19385.
  D-Glucose 1-phosphate + ADP-glucose => alpha-Maltose 1-phosphate. ADP-glucose + D-Glucose 1-phosphate <=> ADP + alpha-Maltose 1-phosphate (R11530, EC 2.4.1.342). Catalysed by alpha-maltose-1-phosphate synthase: MYCSP_05960.
  alpha-Maltose 1-phosphate => Amylose. alpha-Maltose 1-phosphate + Amylose(n) <=> Orthophosphate + Amylose(n+2) (R09994, EC 2.4.99.16). Catalysed by starch synthase (maltosyl-transferring): MYCSP_06520.
  Cellobiose => D-Glucose. Cellobiose + H2O <=> 2 D-Glucose (R00306, EC 3.2.1.21). Catalysed by beta-glucosidase: MYCSP_14540.
  Cellulose => Cellodextrin. Cellulose + H2O <=> Cellulose + Cellodextrin (R11307, EC 3.2.1.4). Catalysed by endoglucanase: MYCSP_22270.
  Cellodextrin => Cellobiose + D-Glucose. Cellodextrin + (n-2) H2O <=> (n-2) D-Glucose + Cellobiose (R02887, EC 3.2.1.21). Catalysed by beta-glucosidase: MYCSP_14540.
  Cellodextrin <=> Cellobiose (R11308, EC 3.2.1.4). Catalysed by endoglucanase: MYCSP_22270.
  Maltose => D-Glucose. Maltose + H2O <=> 2 D-Glucose (R00028, EC 3.2.1.20). Catalysed by alpha-glucosidase: MYCSP_07060.
  Sucrose => D-Glucose + D-Fructose. Sucrose + H2O <=> D-Fructose + D-Glucose (R00801, EC 3.2.1.20). Catalysed by alpha-glucosidase: MYCSP_07060.
  D-Fructose => D-Fructose 6-phosphate. ATP + D-Fructose <=> ADP + D-Fructose 6-phosphate (R00760, EC 2.7.1.4). Catalysed by fructokinase: MYCSP_01565.
  beta-D-Glucoside => D-Glucose. beta-D-Glucoside + H2O <=> D-Glucose + ROH (R03527, EC 3.2.1.21). Catalysed by beta-glucosidase: MYCSP_14540.

Name of this pathway: Starch and sucrose metabolism - Mycobacteroides saopaulense
KEGG pathway msao00500
Class: Metabolism > Carbohydrate metabolism

[Modules complete in this genome]
  Glycogen biosynthesis, glucose-1P => glycogen/starch (M00854)
